Pathway: Pantothenate and CoA biosynthesis - Paracoccus denitrificans
KEGG pathway pde00770
Organism: Paracoccus denitrificans (Prokaryotes > Bacteria > Alphaproteobacteria > Paracoccus)
The steps and any description are KEGG's general ones. This genome's genes are matched to them by orthology.
Class: Metabolism > Metabolism of cofactors and vitamins

Coenzyme A biosynthesis, pantothenate => CoA (module M00120, complete in this genome):
Step 1: Pantothenate => D-4'-Phosphopantothenate. ATP + Pantothenate <=> ADP + D-4'-Phosphopantothenate (R03018, EC 2.7.1.33). Catalysed by type III pantothenate kinase: Pden_2229.
Step 2: D-4'-Phosphopantothenate => (R)-4'-Phosphopantothenoyl-L-cysteine. CTP + D-4'-Phosphopantothenate + L-Cysteine <=> CMP + Diphosphate + (R)-4'-Phosphopantothenoyl-L-cysteine (R04231, EC 6.3.2.5). Catalysed by phosphopantothenoylcysteine decarboxylase / phosphopantothenate---cysteine ligase: Pden_3962.
Step 3: (R)-4'-Phosphopantothenoyl-L-cysteine => Pantetheine 4'-phosphate. (R)-4'-Phosphopantothenoyl-L-cysteine <=> Pantetheine 4'-phosphate + CO2 (R03269, EC 4.1.1.36). Catalysed by phosphopantothenoylcysteine decarboxylase / phosphopantothenate---cysteine ligase: Pden_3962.
Step 4: Pantetheine 4'-phosphate <=> Dephospho-CoA. ATP + Pantetheine 4'-phosphate <=> Diphosphate + Dephospho-CoA (R03035, EC 2.7.7.3). Catalysed by pantetheine-phosphate adenylyltransferase: Pden_4476.
Step 5: Dephospho-CoA => CoA. ATP + Dephospho-CoA <=> ADP + CoA (R00130, EC 2.7.1.24). Catalysed by dephospho-CoA kinase: Pden_2814.

Pantothenate biosynthesis, valine/L-aspartate => pantothenate (module M00119, partly present):
Step 1: L-Valine <=> 3-Methyl-2-oxobutanoic acid. L-Valine + 2-Oxoglutarate <=> 3-Methyl-2-oxobutanoic acid + L-Glutamate (R01214, EC 2.6.1.42). Catalysed by branched-chain amino acid aminotransferase: Pden_2602, Pden_1464.
Step 2: 3-Methyl-2-oxobutanoic acid => 2-Dehydropantoate. 5,10-Methylenetetrahydrofolate + 3-Methyl-2-oxobutanoic acid + H2O <=> Tetrahydrofolate + 2-Dehydropantoate (R01226, EC 2.1.2.11). Catalysed by 3-methyl-2-oxobutanoate hydroxymethyltransferase: Pden_1657.
Step 3: 2-Dehydropantoate <=> (R)-Pantoate. (R)-Pantoate + NADP+ <=> 2-Dehydropantoate + NADPH + H+ (R02472, EC 1.1.1.169). Catalysed by 2-dehydropantoate 2-reductase: Pden_4530.
Step 4: New starting compound: L-Aspartate => beta-Alanine. Reaction R00489. No gene is listed for this step.
Step 5: (R)-Pantoate + beta-Alanine => Pantothenate. ATP + (R)-Pantoate + beta-Alanine <=> AMP + Diphosphate + Pantothenate (R02473, EC 6.3.2.1). Catalysed by pantoate--beta-alanine ligase: Pden_1658.

Further reactions:
  3-Aminopropanal => beta-Alanine. 3-Aminopropanal + NAD+ + H2O <=> beta-Alanine + NADH + H+ (R00904, EC 1.2.1.3). Catalysed by aldehyde dehydrogenase (NAD+): Pden_3898, Pden_2755, Pden_1254, Pden_4971, Pden_3260, Pden_3228, Pden_3211.
  Pantetheine 4'-phosphate <=> Dephospho-CoA. Dephospho-CoA + H2O <=> Pantetheine 4'-phosphate + AMP (R03036, EC 3.6.1.9). Catalysed by nucleoside triphosphate diphosphatase: Pden_1418.
  CoA + Apo-[acyl-carrier protein] => Acyl-carrier protein + Adenosine 3',5'-bisphosphate. CoA + Apo-[acyl-carrier protein] <=> Adenosine 3',5'-bisphosphate + Acyl-carrier protein (R01625, EC 2.7.8.7). Catalysed by holo-[acyl-carrier protein] synthase: Pden_0421.
  Pyruvate => (S)-2-Acetolactate. (S)-2-Acetolactate + CO2 <=> 2 Pyruvate (R00226, EC 2.2.1.6). Catalysed by acetolactate synthase I/II/III large subunit: Pden_3275, Pden_0633, Pden_4942, Pden_4594, Pden_2169, Pden_1092; acetolactate synthase I/III small subunit: Pden_2170.
  (S)-2-Acetolactate => (R)-2,3-Dihydroxy-3-methylbutanoate. (R)-2,3-Dihydroxy-3-methylbutanoate + NADP+ <=> (S)-2-Acetolactate + NADPH + H+ (R04439, EC 1.1.1.86). Catalysed by ketol-acid reductoisomerase: Pden_1760.
  (R)-2,3-Dihydroxy-3-methylbutanoate => 3-Methyl-2-oxobutanoic acid. (R)-2,3-Dihydroxy-3-methylbutanoate <=> 3-Methyl-2-oxobutanoic acid + H2O (R04441, EC 4.2.1.9). Catalysed by dihydroxy-acid dehydratase: Pden_2933, Pden_1984.
  5,6-Dihydrouracil => 3-Ureidopropionate. 5,6-Dihydrouracil + H2O <=> 3-Ureidopropionate (R02269, EC 3.5.2.2). Catalysed by dihydropyrimidinase: Pden_1112, Pden_4616.
  3-Ureidopropionate => beta-Alanine. 3-Ureidopropionate + H2O <=> beta-Alanine + CO2 + Ammonia (R00905, EC 3.5.1.6). Catalysed by beta-ureidopropionase / N-carbamoyl-L-amino-acid hydrolase: Pden_3434, Pden_3515, Pden_1113, Pden_4267.
  Pantetheine => Pantetheine 4'-phosphate. ATP + Pantetheine <=> ADP + Pantetheine 4'-phosphate (R02971, EC 2.7.1.33). Catalysed by type III pantothenate kinase: Pden_2229.
  N-((R)-Pantothenoyl)-L-cysteine => (R)-4'-Phosphopantothenoyl-L-cysteine. ATP + N-((R)-Pantothenoyl)-L-cysteine <=> ADP + (R)-4'-Phosphopantothenoyl-L-cysteine (R04391, EC 2.7.1.33). Catalysed by type III pantothenate kinase: Pden_2229.

Modules complete in this genome:
  Valine/isoleucine biosynthesis, pyruvate => valine / 2-oxobutanoate => isoleucine (M00019)
  Coenzyme A biosynthesis, pantothenate => CoA (M00120)
